S-adenosyl-L-methionine biosynthesis in Brugia malayi

Class: Amino-acid biosynthesis. Proteins placed by automatic annotation (unreviewed entries).

Sub-pathway: S-adenosyl-L-methionine from L-methionine
Step 1 of 1: methionine adenosyltransferase (EC 2.5.1.6). Genes: Bm13857 (A0A1P6BLP5)
  L-methionine + ATP + H2O = S-adenosyl-L-methionine + phosphate + diphosphate [RHEA:21080]
